Hexose metabolism in Spodoptera exigua

Class: Carbohydrate metabolism. Proteins placed by automatic annotation (unreviewed entries).

Member: aldose 1-epimerase (EC 5.1.3.3). Genes: HW555_000494 (A0A835GRP0)
  alpha-D-glucose = beta-D-glucose [RHEA:10264]
  alpha-D-galactose = beta-D-galactose [RHEA:28675]
Member: hexokinase (EC 2.7.1.1); glucokinase (EC 2.7.1.2). Genes: HW555_011043 (A0A835L0C4)
  D-glucose + ATP = D-glucose 6-phosphate + ADP + H(+) [RHEA:17825]
  a D-hexose + ATP = a D-hexose 6-phosphate + ADP + H(+) [RHEA:22740]
Member: hexokinase (EC 2.7.1.1); glucokinase (EC 2.7.1.2). Genes: HW555_001140 (A0A835GUW7)
  D-glucose + ATP = D-glucose 6-phosphate + ADP + H(+) [RHEA:17825]
  a D-hexose + ATP = a D-hexose 6-phosphate + ADP + H(+) [RHEA:22740]
  D-fructose + ATP = D-fructose 6-phosphate + ADP + H(+) [RHEA:16125]
  D-mannose + ATP = D-mannose 6-phosphate + ADP + H(+) [RHEA:11028]
